Porphyrin metabolism - Phormidium sp. PBR-2020
KEGG pathway phor00860
Organism: Phormidium sp. PBR-2020 (Prokaryotes > Bacteria > Cyanobacteriota > Phormidium)
Genes are placed on KEGG's reference pathway by orthology. The organism may not use every step.
Class: Metabolism > Metabolism of cofactors and vitamins

Heme biosynthesis, plants and bacteria, glutamate => heme (module M00121, complete in this genome):
(1) L-Glutamate => L-Glutamyl-tRNA(Glu). tRNA(Glu) + L-Glutamate + ATP <=> L-Glutamyl-tRNA(Glu) + Diphosphate + AMP (R05578, EC 6.1.1.17). Catalysed by glutamyl-tRNA synthetase: JWS08_20705.
(2) L-Glutamyl-tRNA(Glu) => (S)-4-Amino-5-oxopentanoate. L-Glutamyl-tRNA(Glu) + NADPH + H+ <=> (S)-4-Amino-5-oxopentanoate + tRNA(Glu) + NADP+ (R04109, EC 1.2.1.70). Catalysed by glutamyl-tRNA reductase: JWS08_19050.
(3) (S)-4-Amino-5-oxopentanoate => 5-Aminolevulinate. 5-Aminolevulinate <=> (S)-4-Amino-5-oxopentanoate (R02272, EC 5.4.3.8). Catalysed by glutamate-1-semialdehyde 2,1-aminomutase: hemL (JWS08_01345).
(4) 5-Aminolevulinate => Porphobilinogen. 2 5-Aminolevulinate <=> Porphobilinogen + 2 H2O (R00036, EC 4.2.1.24). Catalysed by porphobilinogen synthase: hemB (JWS08_05310).
(5) Porphobilinogen => Hydroxymethylbilane. 4 Porphobilinogen + H2O <=> Hydroxymethylbilane + 4 Ammonia (R00084, EC 2.5.1.61). Catalysed by hydroxymethylbilane synthase: hemC (JWS08_18435).
(6) Hydroxymethylbilane => Uroporphyrinogen III. Hydroxymethylbilane <=> Uroporphyrinogen III + H2O (R03165, EC 4.2.1.75). Catalysed by uroporphyrinogen III methyltransferase / synthase: cobA (JWS08_00520).
(7) Uroporphyrinogen III => Coproporphyrinogen III. Uroporphyrinogen III <=> Coproporphyrinogen III + 4 CO2 (R03197, EC 4.1.1.37). Catalysed by uroporphyrinogen decarboxylase: hemE (JWS08_02150).
(8) Coproporphyrinogen III => Protoporphyrinogen IX. Coproporphyrinogen III + Oxygen <=> Protoporphyrinogen IX + 2 CO2 + 2 H2O (R03220, EC 1.3.3.3). Catalysed by coproporphyrinogen III oxidase: hemF (JWS08_17925). Alternatively: Coproporphyrinogen III + 2 S-Adenosyl-L-methionine <=> Protoporphyrinogen IX + 2 CO2 + 2 L-Methionine + 2 5'-Deoxyadenosine (R06895, EC 1.3.98.3). Catalysed by oxygen-independent coproporphyrinogen III oxidase: hemN (JWS08_10140).
(9) Protoporphyrinogen IX => Protoporphyrin. Protoporphyrinogen IX + 3 Acceptor <=> Protoporphyrin + 3 Reduced acceptor (R12605, EC 1.3.99.-). Catalysed by protoporphyrinogen IX oxidase: hemJ (JWS08_07995).
(10) Protoporphyrin => Heme. Protoporphyrin + Fe2+ <=> Heme + 2 H+ (R00310, EC 4.98.1.1). Catalysed by protoporphyrin/coproporphyrin ferrochelatase: JWS08_10075, hemH (JWS08_15725).

Cobalamin biosynthesis, anaerobic, uroporphyrinogen III => sirohydrochlorin => cobyrinate a,c-diamide (module M00924, partly present):
(1) Uroporphyrinogen III => Precorrin 2. 2 S-Adenosyl-L-methionine + Uroporphyrinogen III <=> 2 S-Adenosyl-L-homocysteine + Precorrin 2 (R03194, EC 2.1.1.107). Catalysed by uroporphyrin-III C-methyltransferase: cobA (JWS08_15115); uroporphyrinogen III methyltransferase / synthase: cobA.
(2) Precorrin 2 => Sirohydrochlorin. Reaction R03947. No gene is listed for this step.
(3) Sirohydrochlorin => Cobalt-sirohydrochlorin. Sirohydrochlorin + Cobalt ion <=> Cobalt-sirohydrochlorin + 2 H+ (R05807, EC 4.99.1.3). Catalysed by sirohydrochlorin cobaltochelatase: JWS08_15095.
(4) Cobalt-sirohydrochlorin => Cobalt-factor III. Cobalt-sirohydrochlorin + S-Adenosyl-L-methionine <=> Cobalt-factor III + S-Adenosyl-L-homocysteine (R05808, EC 2.1.1.151). Catalysed by precorrin-2/cobalt-factor-2 C20-methyltransferase: cobI (JWS08_06615).
(5) Cobalt-factor III => Cobalt-precorrin 4. S-Adenosyl-L-methionine + Cobalt-factor III + Reduced acceptor <=> S-Adenosyl-L-homocysteine + Cobalt-precorrin 4 + Acceptor (R11580, EC 2.1.1.272). Catalysed by cobalt-precorrin 5A hydrolase / cobalt-factor III methyltransferase / precorrin-3B C17-methyltransferase: cobJ (JWS08_05710).
(6) Cobalt-precorrin 4 => Cobalt-precorrin 5A. Cobalt-precorrin 4 + S-Adenosyl-L-methionine <=> Cobalt-precorrin 5A + S-Adenosyl-L-homocysteine (R05810, EC 2.1.1.271). Catalysed by precorrin-4/cobalt-precorrin-4 C11-methyltransferase: cobM (JWS08_01970).
(7) Cobalt-precorrin 5A => Cobalt-precorrin 5B. Cobalt-precorrin 5A + H2O <=> Cobalt-precorrin 5B + Acetaldehyde (R07772, EC 3.7.1.12). Catalysed by cobalt-precorrin 5A hydrolase / cobalt-factor III methyltransferase / precorrin-3B C17-methyltransferase: cobJ.
(8) Cobalt-precorrin 5B => Cobalt-precorrin 6. Cobalt-precorrin 5B + S-Adenosyl-L-methionine <=> Cobalt-precorrin 6 + S-Adenosyl-L-homocysteine (R07773, EC 2.1.1.195). Catalysed by cobalt-precorrin-5B (C1)-methyltransferase: JWS08_01650.
(9) Cobalt-precorrin 6 => Cobalt-dihydro-precorrin 6. Cobalt-precorrin 6 + NADH + H+ <=> Cobalt-dihydro-precorrin 6 + NAD+ (R05812, EC 1.3.1.106). Catalysed by precorrin-6A/cobalt-precorrin-6A reductase: JWS08_06595.
(10) Cobalt-dihydro-precorrin 6 => Cobalt-precorrin 7. Cobalt-dihydro-precorrin 6 + S-Adenosyl-L-methionine <=> Cobalt-precorrin 7 + S-Adenosyl-L-homocysteine + CO2 (R07774, EC 2.1.1.196). Catalysed by precorrin-6B C5,15-methyltransferase / cobalt-precorrin-6B C5,C15-methyltransferase: cbiE (JWS08_06600); cobalt-precorrin-6B (C15)-methyltransferase: cbiT (JWS08_19130).
(11) Cobalt-precorrin 7 => Cobalt-precorrin 8. Cobalt-precorrin 7 + S-Adenosyl-L-methionine <=> Cobalt-precorrin 8 + S-Adenosyl-L-homocysteine (R07775, EC 2.1.1.289). Catalysed by precorrin-6B C5,15-methyltransferase / cobalt-precorrin-6B C5,C15-methyltransferase: cbiE.
(12) Cobalt-precorrin 8 <=> Cobyrinate (R05814, EC 5.4.99.60). Catalysed by precorrin-8X/cobalt-precorrin-8 methylmutase: JWS08_06610, JWS08_18340.
(13) Cobyrinate => Cob(II)yrinate a,c diamide. Cobyrinate + 2 L-Glutamine + 2 ATP + 2 H2O <=> Cob(II)yrinate a,c diamide + 2 L-Glutamate + 2 ADP + 2 Orthophosphate (R05815, EC 6.3.5.11). Catalysed by cobyrinic acid a,c-diamide synthase: JWS08_01010.

Cobalamin biosynthesis, aerobic, uroporphyrinogen III => precorrin 2 => cobyrinate a,c-diamide (module M00925, partly present):
(1) Uroporphyrinogen III => Precorrin 2. Reaction R03194 (cobA), as in step 1 of module M00924.
(2) Precorrin 2 => Precorrin 3A. S-Adenosyl-L-methionine + Precorrin 2 <=> S-Adenosyl-L-homocysteine + Precorrin 3A + H+ (R03948, EC 2.1.1.130). Catalysed by precorrin-2/cobalt-factor-2 C20-methyltransferase: cobI.
(3) Precorrin 3A => Precorrin 3B. Reaction R05217. No gene is listed for this step.
(4) Precorrin 3B => Precorrin 4. S-Adenosyl-L-methionine + Precorrin 3B <=> S-Adenosyl-L-homocysteine + Precorrin 4 (R05180, EC 2.1.1.131). Catalysed by cobalt-precorrin 5A hydrolase / cobalt-factor III methyltransferase / precorrin-3B C17-methyltransferase: cobJ.
(5) Precorrin 4 => Precorrin 5. S-Adenosyl-L-methionine + Precorrin 4 <=> S-Adenosyl-L-homocysteine + Precorrin 5 (R05181, EC 2.1.1.133). Catalysed by precorrin-4/cobalt-precorrin-4 C11-methyltransferase: cobM.
(6) Precorrin 5 => Precorrin 6X. Reaction R05219. No gene is listed for this step.
(7) Precorrin 6X => Precorrin 6Y. Precorrin 6Y + NADP+ <=> Precorrin 6X + NADPH + H+ (R05150, EC 1.3.1.54). Catalysed by precorrin-6A/cobalt-precorrin-6A reductase: JWS08_06595.
(8) Precorrin 6Y => Precorrin 8X. 2 S-Adenosyl-L-methionine + Precorrin 6Y <=> 2 S-Adenosyl-L-homocysteine + Precorrin 8X + CO2 (R05149, EC 2.1.1.132). Catalysed by precorrin-6B C5,15-methyltransferase / cobalt-precorrin-6B C5,C15-methyltransferase: cbiE.
(9) Precorrin 8X <=> Hydrogenobyrinate (R05177, EC 5.4.99.61). Catalysed by precorrin-8X/cobalt-precorrin-8 methylmutase: JWS08_06610, JWS08_18340.
(10) Hydrogenobyrinate => Hydrogenobyrinate a,c diamide. Hydrogenobyrinate + 2 L-Glutamine + 2 ATP + 2 H2O <=> Hydrogenobyrinate a,c diamide + 2 Orthophosphate + 2 L-Glutamate + 2 ADP (R05224, EC 6.3.5.9). Catalysed by cobyrinic acid a,c-diamide synthase: JWS08_01010.
(11) Hydrogenobyrinate a,c diamide => Cob(II)yrinate a,c diamide. Hydrogenobyrinate a,c diamide + Cobalt ion + ATP + H2O <=> Cob(II)yrinate a,c diamide + Orthophosphate + ADP + H+ (R05227, EC 6.6.1.2). Catalysed by cobaltochelatase CobN: cobN (JWS08_14535).

Cobalamin biosynthesis, cobyrinate a,c-diamide => cobalamin (module M00122, partly present):
(1) Cob(II)yrinate a,c diamide => Adenosyl cobyrinate a,c diamide. 2 ATP + 2 Cob(II)yrinate a,c diamide + [Reduced NADPH---hemoprotein reductase] <=> 2 Triphosphate + 2 Adenosyl cobyrinate a,c diamide + [Oxidized NADPH---hemoprotein reductase] (R12184, EC 2.5.1.17). Catalysed by cob(I)alamin adenosyltransferase: JWS08_10855.
(2) Adenosyl cobyrinate a,c diamide => Adenosyl cobyrinate hexaamide. Adenosyl cobyrinate a,c diamide + 4 L-Glutamine + 4 ATP + 4 H2O <=> Adenosyl cobyrinate hexaamide + 4 L-Glutamate + 4 Orthophosphate + 4 ADP (R05225, EC 6.3.5.10). Catalysed by adenosylcobyric acid synthase: JWS08_10860, cobQ (JWS08_16040).
(3) Adenosyl cobyrinate hexaamide => Adenosyl cobinamide. ATP + Adenosyl cobyrinate hexaamide + (R)-1-Aminopropan-2-ol <=> ADP + Orthophosphate + Adenosyl cobinamide (R07302, EC 6.3.1.10). Catalysed by adenosylcobinamide-phosphate synthase: cobD (JWS08_19330).
(4) Adenosyl cobinamide => Adenosyl cobinamide phosphate. Adenosyl cobinamide + ATP <=> Adenosyl cobinamide phosphate + ADP (R05221, EC 2.7.1.156). Catalysed by adenosylcobinamide kinase / adenosylcobinamide-phosphate guanylyltransferase: cobU (JWS08_07360). Alternatively: Adenosyl cobinamide + GTP <=> Adenosyl cobinamide phosphate + GDP (R06558, EC 2.7.1.156). Catalysed by adenosylcobinamide kinase / adenosylcobinamide-phosphate guanylyltransferase: cobU.
  Alternative to steps 3-4: Adenosyl cobyrinate hexaamide => Adenosyl cobinamide phosphate. Adenosyl cobyrinate hexaamide + D-1-Aminopropan-2-ol O-phosphate + ATP <=> Adenosyl cobinamide phosphate + ADP + Orthophosphate (R06529, EC 6.3.1.10). Catalysed by adenosylcobinamide-phosphate synthase: cobD.
(5) Adenosyl cobinamide phosphate => Adenosine-GDP-cobinamide. Adenosyl cobinamide phosphate + GTP <=> Adenosine-GDP-cobinamide + Diphosphate (R05222, EC 2.7.7.62). Catalysed by adenosylcobinamide kinase / adenosylcobinamide-phosphate guanylyltransferase: cobU.
(6) New starting compound: Dimethylbenzimidazole => N1-(5-Phospho-alpha-D-ribosyl)-5,6-dimethylbenzimidazole. Reaction R04148. No gene is listed for this step.
(7) N1-(5-Phospho-alpha-D-ribosyl)-5,6-dimethylbenzimidazole => alpha-Ribazole. Reaction R04594. No gene is listed for this step.
(8) Adenosine-GDP-cobinamide + alpha-Ribazole => Cobamide coenzyme. Cobamide coenzyme + GMP <=> Adenosine-GDP-cobinamide + alpha-Ribazole (R05223, EC 2.7.8.26). Catalysed by adenosylcobinamide-GDP ribazoletransferase: JWS08_14620.

Further reactions:
  Coproporphyrin III => Fe-coproporphyrin III. Fe-coproporphyrin III + 2 H+ <=> Coproporphyrin III + Fe2+ (R11329, EC 4.99.1.9). Catalysed by protoporphyrin/coproporphyrin ferrochelatase: JWS08_10075, hemH.
  Cob(I)yrinate a,c diamide => Adenosyl cobyrinate a,c diamide. Cob(I)yrinate a,c diamide + ATP <=> Adenosyl cobyrinate a,c diamide + Triphosphate (R05220, EC 2.5.1.17). Catalysed by cob(I)alamin adenosyltransferase: JWS08_10855.
  Uroporphyrinogen I => Coproporphyrinogen I. Uroporphyrinogen I <=> Coproporphyrinogen I + 4 CO2 (R04972, EC 4.1.1.37). Catalysed by uroporphyrinogen decarboxylase: hemE.
  Protoporphyrin => Magnesium protoporphyrin. ATP + Protoporphyrin + Magnesium cation + H2O <=> ADP + Orthophosphate + Magnesium protoporphyrin + 2 H+ (R03877, EC 6.6.1.1). Catalysed by magnesium chelatase subunit H: JWS08_02730; magnesium chelatase subunit D: bchD (JWS08_18110); magnesium chelatase subunit I: bchI (JWS08_18370).
  Magnesium protoporphyrin => Magnesium protoporphyrin monomethyl ester. S-Adenosyl-L-methionine + Magnesium protoporphyrin <=> S-Adenosyl-L-homocysteine + Magnesium protoporphyrin monomethyl ester (R04237, EC 2.1.1.11). Catalysed by magnesium-protoporphyrin O-methyltransferase: bchM (JWS08_20605).
  Magnesium protoporphyrin monomethyl ester => 13(1)-Hydroxy-magnesium-protoporphyrin IX 13-monomethyl ester. Magnesium protoporphyrin monomethyl ester + NADPH + H+ + Oxygen <=> 13(1)-Hydroxy-magnesium-protoporphyrin IX 13-monomethyl ester + NADP+ + H2O (R06265, EC 1.14.13.81). Catalysed by magnesium-protoporphyrin IX monomethyl ester (oxidative) cyclase: acsF (JWS08_05890), acsF (JWS08_18920).
  13(1)-Hydroxy-magnesium-protoporphyrin IX 13-monomethyl ester => 13(1)-Oxo-magnesium-protoporphyrin IX 13-monomethyl ester. 13(1)-Hydroxy-magnesium-protoporphyrin IX 13-monomethyl ester + NADPH + H+ + Oxygen <=> 13(1)-Oxo-magnesium-protoporphyrin IX 13-monomethyl ester + NADP+ + 2 H2O (R06266, EC 1.14.13.81). Catalysed by magnesium-protoporphyrin IX monomethyl ester (oxidative) cyclase: acsF.
  13(1)-Oxo-magnesium-protoporphyrin IX 13-monomethyl ester => Divinylprotochlorophyllide. 13(1)-Oxo-magnesium-protoporphyrin IX 13-monomethyl ester + NADPH + H+ + Oxygen <=> Divinylprotochlorophyllide + NADP+ + 2 H2O (R06267, EC 1.14.13.81). Catalysed by magnesium-protoporphyrin IX monomethyl ester (oxidative) cyclase: acsF.
  Protochlorophyllide => Chlorophyllide. Chlorophyllide + NADP+ <=> Protochlorophyllide + NADPH + H+ (R03845, EC 1.3.1.33). Catalysed by protochlorophyllide reductase: JWS08_03780.
  Chlorophyllide => Chlorophyll a. Chlorophyllide + Phytyl diphosphate <=> Chlorophyll a + Diphosphate (R06284, EC 2.5.1.62). Catalysed by chlorophyll/bacteriochlorophyll a synthase: chlG (JWS08_04265).
  Bacteriochlorophyllide b => Geranylgeranyl bacteriochlorophyllide b. Bacteriochlorophyllide b + Geranylgeranyl diphosphate <=> Geranylgeranyl bacteriochlorophyllide b + Diphosphate (R11517, EC 2.5.1.133). Catalysed by chlorophyll/bacteriochlorophyll a synthase: chlG.
  Geranylgeranyl bacteriochlorophyllide b => Bacteriochlorophyll b. Geranylgeranyl bacteriochlorophyllide b + 3 NADPH + 3 H+ <=> Bacteriochlorophyll b + 3 NADP+ (R11518, EC 1.3.1.111). Catalysed by geranylgeranyl diphosphate/geranylgeranyl-bacteriochlorophyllide a reductase: chlP (JWS08_16450).
  Bacteriochlorophyllide a => Geranylgeranyl bacteriochlorophyllide a. Geranylgeranyl diphosphate + Bacteriochlorophyllide a <=> Geranylgeranyl bacteriochlorophyllide a + Diphosphate (R11514, EC 2.5.1.133). Catalysed by chlorophyll/bacteriochlorophyll a synthase: chlG.
  Geranylgeranyl bacteriochlorophyllide a => Bacteriochlorophyll a. Bacteriochlorophyll a + 3 NADP+ <=> Geranylgeranyl bacteriochlorophyllide a + 3 NADPH + 3 H+ (R11226, EC 1.3.1.111). Catalysed by geranylgeranyl diphosphate/geranylgeranyl-bacteriochlorophyllide a reductase: chlP.
  Chlorophyllide b => Chlorophyll b. Chlorophyllide b + Phytyl diphosphate <=> Chlorophyll b + Diphosphate (R09067, EC 2.5.1.62). Catalysed by chlorophyll/bacteriochlorophyll a synthase: chlG.
  Protochlorophyllide => Chlorophyllide. Chlorophyllide + Oxidized ferredoxin + 2 ADP + 2 Orthophosphate <=> Protochlorophyllide + Reduced ferredoxin + 2 ATP + 2 H2O (R06282, EC 1.3.7.7). Catalysed by light-independent protochlorophyllide reductase subunit L: bchL (JWS08_03765); light-independent protochlorophyllide reductase subunit N: JWS08_03775.
  Divinylprotochlorophyllide => Divinyl chlorophyllide a. Divinyl chlorophyllide a + NADP+ <=> Divinylprotochlorophyllide + NADPH + H+ (R06286, EC 1.3.1.33). Catalysed by protochlorophyllide reductase: JWS08_03780.
  Divinylprotochlorophyllide => Protochlorophyllide. Protochlorophyllide + 2 Oxidized ferredoxin <=> Divinylprotochlorophyllide + 2 Reduced ferredoxin + 2 H+ (R11519, EC 1.3.7.13). Catalysed by 3,8-divinyl protochlorophyllide a 8-vinyl-reductase (ferredoxin): JWS08_19460.
  Fe2+ => Fe3+. Oxygen + 4 Fe2+ + 4 H+ <=> 4 Fe3+ + 2 H2O (R00078, EC 1.16.3.1). Catalysed by bacterioferritin: JWS08_14190.
  Biliverdin => Bilirubin. Bilirubin + NAD+ <=> Biliverdin + NADH + H+ (R02391, EC 1.3.1.24). Catalysed by biliverdin reductase: JWS08_18805.
  Biliverdin => Bilirubin. Bilirubin + NADP+ <=> Biliverdin + NADPH + H+ (R02393, EC 1.3.1.24). Catalysed by biliverdin reductase: JWS08_18805.
  Biliverdin => (3Z)-Phycocyanobilin. Biliverdin + 4 Reduced ferredoxin <=> (3Z)-Phycocyanobilin + 4 Oxidized ferredoxin (R05817, EC 1.3.7.5). Catalysed by phycocyanobilin:ferredoxin oxidoreductase: JWS08_18145.
  Heme => Heme O. Heme + H2O + trans,trans-Farnesyl diphosphate <=> Heme O + Diphosphate (R07411, EC 2.5.1.141). Catalysed by heme o synthase: JWS08_06640.
  Heme => Biliverdin + Fe2+. Heme + 6 Reduced ferredoxin + 3 Oxygen + 6 H+ <=> Biliverdin + Fe2+ + CO + 6 Oxidized ferredoxin + 3 H2O (R11579, EC 1.14.15.20). Catalysed by heme oxygenase (biliverdin-producing, ferredoxin): JWS08_02135, JWS08_10145.
  Cob(I)alamin => Cobamide coenzyme. ATP + Cob(I)alamin <=> Triphosphate + Cobamide coenzyme (R01492, EC 2.5.1.17). Catalysed by cob(I)alamin adenosyltransferase: JWS08_10855.
  Cobinamide => Adenosyl cobinamide. ATP + Cobinamide <=> Triphosphate + Adenosyl cobinamide (R07268, EC 2.5.1.17). Catalysed by cob(I)alamin adenosyltransferase: JWS08_10855.

Other genes on the map:
  JWS08_06635: heme
  [EC:6.6.1.1]
  JWS08_02490: ferredoxin:protochlorophyllide reductase (ATP-dependent) subunit

Modules complete in this genome:
  Heme biosynthesis, plants and bacteria, glutamate => heme (M00121)
